Pentose and glucuronate interconversion in Rheinheimera pacifica

Class: Carbohydrate metabolism. Proteins placed by automatic annotation (unreviewed entries).

Member: mannonate dehydratase (EC 4.2.1.8). Genes: SAMN05660691_01295 (A0A1H6KPD7)
  D-mannonate = 2-dehydro-3-deoxy-D-gluconate + H2O [RHEA:20097]
Member: glucuronate isomerase (EC 5.3.1.12). Genes: uxaC (SAMN05660691_02853, A0A1H6MT43)
  aldehydo-D-galacturonate = keto-D-tagaturonate [RHEA:27702]
  D-glucuronate = D-fructuronate [RHEA:13049]
